Transport, Outer Membrane Porin in Corynebacterium spheniscorum J11 PG 39
Subsystem of EMBL GEMs Corynebacterium spheniscorum J11 PG 39, a genome-scale metabolic model of Corynebacterium spheniscorum J11 PG 39. It holds 35 reactions.
The model file names no subsystems; reactions are grouped by the subsystem or pathway that their identifiers have in BiGG, VMH, KEGG or MetaCyc, so a group may be only a fragment of its pathway.

- L-alanine-D-glutamate-meso-2,6-diaminoheptanedioate-D-alanine [extracellular space] ⇌ L-alanine-D-glutamate-meso-2,6-diaminoheptanedioate-D-alanine [periplasm]. LalaDgluMdapDala (pentapeptide) transport via diffusion (extracellular to periplasm), no gene assigned.
- 2-Oxoglutarate [extracellular space] ⇌ 2-Oxoglutarate [periplasm]. Alpha-ketoglutarate transport via diffusion (extracellular to periplasm), no gene assigned.
- N-Acetyl-D-glucosamine(anhydrous)N-Acetylmuramic acid [extracellular space] ⇌ N-Acetyl-D-glucosamine(anhydrous)N-Acetylmuramic acid [periplasm]. GlcNAc-anhMurNAc transport via diffusion (extracellular to periplasm), no gene assigned.
- L-Aspartate [extracellular space] ⇌ L-Aspartate [periplasm]. L-aspartate transport via diffusion (extracellular to periplasm), no gene assigned.
- Cadmium [extracellular space] ⇌ Cadmium [periplasm]. Cadmium (Cd+2) transport via diffusion (extracellular to periplasm), no gene assigned.
- Choline [extracellular space] ⇌ Choline [periplasm]. Choline transport via diffusion (extracellular to periplasm), no gene assigned.
- Chloride [extracellular space] ⇌ Chloride [periplasm]. Chloride (Cl-1) transport via diffusion (extracellular to periplasm), no gene assigned.
- Cu2+ [extracellular space] ⇌ Cu2+ [periplasm]. Copper (Cu+2) transport via diffusion (extracellular to periplasm), no gene assigned.
- D-Alanine [extracellular space] ⇌ D-Alanine [periplasm]. D-Alanine transport via diffusion (extracellular to periplasm), no gene assigned.
- Decanoate (n-C10:0) [extracellular space] ⇌ Decanoate (n-C10:0) [periplasm]. Decanoate transport via diffusion (extracellular to periplasm), no gene assigned.
- D-Lactate [extracellular space] ⇌ D-Lactate [periplasm]. D-lactate transport via diffusion (extracellular to periplasm), no gene assigned.
- Formaldehyde [extracellular space] ⇌ Formaldehyde [periplasm]. Formaldehyde transport via diffusion (extracellular to periplasm), no gene assigned.
- Fe2+ [extracellular space] ⇌ Fe2+ [periplasm]. Iron (II) transport via diffusion (extracellular to periplasm), no gene assigned.
- D-Glucuronate [extracellular space] ⇌ D-Glucuronate [periplasm]. D-glucuronat transport via diffusion (extracellular to periplasm), no gene assigned.
- L-Glutamine [extracellular space] ⇌ L-Glutamine [periplasm]. L-glutamine transport via diffusion (extracellular to periplasm), no gene assigned.
- Glycerol 3-phosphate [extracellular space] ⇌ Glycerol 3-phosphate [periplasm]. Glycerol-3-phosphate transport via diffusion (extracellular to periplasm), no gene assigned.
- Reduced glutathione [extracellular space] ⇌ Reduced glutathione [periplasm]. Glutathione transport via diffusion (extracellular to periplasm), no gene assigned.
- H2O [extracellular space] ⇌ H2O [periplasm]. H2O transport via diffusion (extracellular to periplasm), spontaneous (no gene).
- Hg2+ [extracellular space] ⇌ Hg2+ [periplasm]. Mercury (Hg+2) transport via diffusion (extracellular to periplasm), no gene assigned.
- L-Histidine [extracellular space] ⇌ L-Histidine [periplasm]. L-histidine transport via diffusion (extracellular to periplasm), no gene assigned.
- Hexanoate (n-C6:0) [extracellular space] ⇌ Hexanoate (n-C6:0) [periplasm]. Hexanoate transport via diffusion (extracellular to periplasm), no gene assigned.
- Myo-Inositol [extracellular space] ⇌ Myo-Inositol [periplasm]. Inositol transport via diffusion (extracellular to periplasm), no gene assigned.
- L-Lactate [extracellular space] ⇌ L-Lactate [periplasm]. L-lactate transport via diffusion (extracellular to periplasm), no gene assigned.
- Melibiose [extracellular space] ⇌ Melibiose [periplasm]. Melibiose transport via diffusion (extracellular to periplasm), no gene assigned.
- Magnesium [extracellular space] ⇌ Magnesium [periplasm]. Magnesium (Mg+2) transport via diffusion (extracellular to periplasm), no gene assigned.
- Mn2+ [extracellular space] ⇌ Mn2+ [periplasm]. Manganese (Mn+2) transport via diffusion (extracellular to periplasm), no gene assigned.
- Ammonium [extracellular space] ⇌ Ammonium [periplasm]. Ammonia transport via diffusion (extracellular to periplasm), spontaneous (no gene).
- Octanoate (n-C8:0) [extracellular space] ⇌ Octanoate (n-C8:0) [periplasm]. Octanoate transport via diffusion (extracellular to periplasm), no gene assigned.
- L-Phenylalanine [extracellular space] ⇌ L-Phenylalanine [periplasm]. L-phenylalanine transport via diffusion (extracellular to periplasm), no gene assigned.
- Phosphate [extracellular space] ⇌ Phosphate [periplasm]. Phosphate transport via diffusion (extracellular to periplasm), no gene assigned.
- Propionate (n-C3:0) [extracellular space] ⇌ Propionate (n-C3:0) [periplasm]. Propionate transport via diffusion, no gene assigned.
- Shikimate [extracellular space] ⇌ Shikimate [periplasm]. Shikimate transport via diffusion (extracellular to periplasm), no gene assigned.
- Succinate [extracellular space] ⇌ Succinate [periplasm]. Succinate transport via diffusion (extracellular to periplasm), no gene assigned.
- Uracil [extracellular space] ⇌ Uracil [periplasm]. Uracil transport via diffusion (extracellular to periplasm), no gene assigned.
- Zinc [extracellular space] ⇌ Zinc [periplasm]. Zinc (Zn+2) transport via diffusion (extracellular to periplasm), no gene assigned.